A KEGG organism pathway
Organism: Streptomyces vinaceusdrappus (Prokaryotes > Bacteria > Actinomycetota > Streptomyces)
Projected from a reference pathway through KEGG orthologs, so not all of it need apply to this organism.
Only part of this genome's gene assignments is listed here.

[Reaction sequence 1 (genes listed for only part of it)]
Step 1: GTP => Formamidopyrimidine nucleoside triphosphate. GTP + H2O <=> Formamidopyrimidine nucleoside triphosphate (R00428, EC 3.5.4.16). Catalysed by GTP cyclohydrolase IA: folE (N6Q81_19365), folE (N6Q81_33130).
Step 2: Formamidopyrimidine nucleoside triphosphate => 2,5-Diaminopyrimidine nucleoside triphosphate. Formamidopyrimidine nucleoside triphosphate + H2O <=> 2,5-Diaminopyrimidine nucleoside triphosphate + Formate (R05046, EC 3.5.4.16). Catalysed by GTP cyclohydrolase IA: folE.
Step 3: 2,5-Diaminopyrimidine nucleoside triphosphate <=> 2,5-Diamino-6-(5'-triphosphoryl-3',4'-trihydroxy-2'-oxopentyl)-amino-4-oxopyrimidine (R05048, EC 3.5.4.16). Catalysed by GTP cyclohydrolase IA: folE.
Step 4: 2,5-Diamino-6-(5'-triphosphoryl-3',4'-trihydroxy-2'-oxopentyl)-amino-4-oxopyrimidine => 7,8-Dihydroneopterin 3'-triphosphate. 7,8-Dihydroneopterin 3'-triphosphate + H2O <=> 2,5-Diamino-6-(5'-triphosphoryl-3',4'-trihydroxy-2'-oxopentyl)-amino-4-oxopyrimidine (R04639, EC 3.5.4.16). Catalysed by GTP cyclohydrolase IA: folE.
Step 5: 7,8-Dihydroneopterin 3'-triphosphate => Dihydroneopterin phosphate. Reaction R04638.
Step 6: Dihydroneopterin phosphate => 7,8-Dihydroneopterin. Reaction R04621.
* Alternative to steps 5-6: 7,8-Dihydroneopterin 3'-triphosphate => 7,8-Dihydroneopterin. 7,8-Dihydroneopterin 3'-triphosphate + 3 H2O <=> 7,8-Dihydroneopterin + 3 Orthophosphate (R04620, EC 3.1.3.1). Catalysed by alkaline phosphatase D: N6Q81_05915, N6Q81_30900.
Step 7: 7,8-Dihydroneopterin => 6-(Hydroxymethyl)-7,8-dihydropterin. 7,8-Dihydroneopterin <=> Glycolaldehyde + 6-(Hydroxymethyl)-7,8-dihydropterin (R03504, EC 4.1.2.25). Catalysed by 7,8-dihydroneopterin aldolase/epimerase/oxygenase: folB (N6Q81_19380).
Step 8: 6-(Hydroxymethyl)-7,8-dihydropterin => 6-Hydroxymethyl-7,8-dihydropterin diphosphate. ATP + 6-(Hydroxymethyl)-7,8-dihydropterin <=> AMP + 6-Hydroxymethyl-7,8-dihydropterin diphosphate (R03503, EC 2.7.6.3). Catalysed by 2-amino-4-hydroxy-6-hydroxymethyldihydropteridine diphosphokinase: folK (N6Q81_19375).
Step 9: From the product of step 7: 6-(Hydroxymethyl)-7,8-dihydropterin => Dihydropteroate. 6-(Hydroxymethyl)-7,8-dihydropterin + 4-Aminobenzoate <=> Dihydropteroate + H2O (R03066, EC 2.5.1.15). Catalysed by dihydropteroate synthase: folP (N6Q81_19390).
Step 10: From the product of step 8: 6-Hydroxymethyl-7,8-dihydropterin diphosphate => Dihydropteroate. 6-Hydroxymethyl-7,8-dihydropterin diphosphate + 4-Aminobenzoate <=> Diphosphate + Dihydropteroate (R03067, EC 2.5.1.15). Catalysed by dihydropteroate synthase: folP.
Step 11: Dihydropteroate => Dihydrofolate. Reaction R02237.
Step 12: Dihydrofolate <=> Tetrahydrofolate. Reaction R00936 or R00939.

[Reaction sequence 2 (genes listed for only part of it)]
Step 1: GTP => (8S)-3',8-Cyclo-7,8-dihydroguanosine 5'-triphosphate. GTP + S-Adenosyl-L-methionine + Reduced acceptor <=> (8S)-3',8-Cyclo-7,8-dihydroguanosine 5'-triphosphate + 5'-Deoxyadenosine + L-Methionine + Acceptor (R09394, EC 4.1.99.22). Catalysed by GTP 3',8-cyclase: moaA (N6Q81_08545).
Step 2: (8S)-3',8-Cyclo-7,8-dihydroguanosine 5'-triphosphate => Precursor Z. (8S)-3',8-Cyclo-7,8-dihydroguanosine 5'-triphosphate + H2O <=> Precursor Z + Diphosphate (R11372, EC 4.6.1.17). Catalysed by cyclic pyranopterin monophosphate synthase: moaC (N6Q81_14875).
Step 3: Precursor Z => Molybdopterin. Precursor Z + 2 Thiocarboxy-[sulfur-carrier protein] <=> Molybdopterin + 2 Sulfur-carrier protein (R09395, EC 2.8.1.12). Catalysed by molybdopterin synthase catalytic subunit: N6Q81_23265.
Step 4: Molybdopterin => Adenylated molybdopterin. Reaction R09726.
Step 5: Adenylated molybdopterin => Molybdoenzyme molybdenum cofactor. Reaction R09735.

[Further reactions]
* GTP => 2,5-Diamino-6-(5-phospho-D-ribosylamino)pyrimidin-4(3H)-one. GTP + 4 H2O <=> Formate + 2,5-Diamino-6-(5-phospho-D-ribosylamino)pyrimidin-4(3H)-one + 2 Orthophosphate (R00425, EC 3.5.4.25). Catalysed by GTP cyclohydrolase II: ribA (N6Q81_29120); 3,4-dihydroxy 2-butanone 4-phosphate synthase / GTP cyclohydrolase II: N6Q81_06635.
* 7,8-Dihydroneopterin => 7,8-Dihydroxanthopterin. 7,8-Dihydroneopterin + Oxygen <=> 7,8-Dihydroxanthopterin + Formate + Glycolaldehyde (R11037, EC 1.13.11.81). Catalysed by 7,8-dihydroneopterin aldolase/epimerase/oxygenase: folB.
* 7,8-Dihydroneopterin <=> 7,8-Dihydromonapterin (R11073, EC 5.1.99.8). Catalysed by 7,8-dihydroneopterin aldolase/epimerase/oxygenase: folB.
* 4a-Hydroxytetrahydrobiopterin => Dihydrobiopterin. 4a-Hydroxytetrahydrobiopterin <=> Dihydrobiopterin + H2O (R04734, EC 4.2.1.96). Catalysed by 4a-hydroxytetrahydrobiopterin dehydratase: N6Q81_28625.

This pathway is Folate biosynthesis - Streptomyces vinaceusdrappus.
KEGG pathway svq00790
Class: Metabolism > Metabolism of cofactors and vitamins
